Organism: Homo sapiens

Components:
RLN2 (Prorelaxin H2, UniProt P04090)
RLN1 (Prorelaxin H1, UniProt P04808)
BACE1 (Beta-secretase 1, UniProt P56817)
ACTN3 (Alpha-actinin-3, UniProt Q08043)
NMS (Neuromedin-S, UniProt Q5H8A3)

hu.MAP: huMAP3_10949.1
Evidence: machine learning method evidence used in automatic assertion (ECO:0008004)

Complex: Predicted complex ACTN3-BACE1-NMS-RLN1 and others
Complex Portal accession: CPX-18041